EMBL GEMs Saccharomonospora glauca K62: PHAs Metabolism
Organism: Saccharomonospora glauca K62
6 reactions and 1 gene.
The model file names no subsystems; reactions are grouped by the subsystem or pathway that their identifiers have in BiGG, VMH, KEGG or MetaCyc, so a group may be only a fragment of its pathway.

- (R)-3-Hydroxydodecanoyl-[acyl-carrier protein] + CoA <-> Acyl carrier protein + (R)-3-Hydroxydodecanoyl-CoA in the cytosol. 3 Hydroxyacyl ACPCoA Transacylase, no gene assigned.
- (R)-3-Hydroxytetradecanoyl-[acyl-carrier protein] + CoA <-> Acyl carrier protein + (R)-3-hydroxytetradecanoyl-coa in the cytosol. 3 Hydroxyacyl ACPCoA Transacylase, no gene assigned.
- (R)-3-Hydroxyoctanoyl-[acyl-carrier protein] + CoA <-> Acyl carrier protein + (R)-Hydroxyoctanoyl-CoA in the cytosol. 3 Hydroxyacyl ACPCoA Transacylase, no gene assigned.
- 3-Oxooctanoyl-CoA + H+ + NADPH <-> NADP+ + (R)-Hydroxyoctanoyl-CoA in the cytosol. 3R  3 Hydroxyacyl CoANADP oxidoreductase (EC 1.1.1.36), encoded by WP_005463869.1.
- 3-Oxotetradecanoyl-CoA + H+ + NADPH <-> NADP+ + (R)-3-hydroxytetradecanoyl-coa in the cytosol. 3R  3 Hydroxyacyl CoANADP oxidoreductase (EC 1.1.1.36), encoded by WP_005463869.1.
- 3-Oxododecanoyl-CoA + H+ + NADPH <-> NADP+ + (R)-3-Hydroxydodecanoyl-CoA in the cytosol. R  Hydroxyacyl CoANADP oxidoreductase, encoded by WP_005463869.1.